A KEGG organism pathway
Organism: Coprothermobacter proteolyticus (Prokaryotes > Bacteria > Coprothermobacterota > Coprothermobacter)
The steps and any description are KEGG's general ones. This genome's genes are matched to them by orthology.

Genes:
COPRO5265_1255: aspartate racemase [K01779; EC 5.1.1.13]

Compounds on the reference map, across all species:
L-Serine; Viomycin; Bleomycin B2; Microcystin LR; Gramicidin S; Pristinamycin IA; Mycosubtilin; Tyrocidine; Fengycin; Surfactin; Lichenysin D; Iturin A; Bacillomycin D; Syringomycin; Bacitracin A; Aminomalonyl-[acp]; Colibactin

Name of this pathway: Nonribosomal peptide structures - Coprothermobacter proteolyticus
KEGG pathway cpo01054
Class: Metabolism > Metabolism of terpenoids and polyketides
